A KEGG organism pathway
Organism: Chryseoglobus sp. 28M-23 (Prokaryotes > Bacteria > Actinomycetota > Microcella)
The steps and any description are KEGG's general ones. This genome's genes are matched to them by orthology.
Only part of this genome's gene assignments is listed here.

## Reaction sequence 1
Step 1: alpha-D-Glucose => alpha-D-Glucose 6-phosphate. ATP + alpha-D-Glucose <=> ADP + alpha-D-Glucose 6-phosphate (R01786, EC 2.7.1.2). Catalysed by glucokinase: IE160_05225; glucokinase: IE160_06940. Alternatively: Polyphosphate + alpha-D-Glucose <=> Polyphosphate + alpha-D-Glucose 6-phosphate (R02189, EC 2.7.1.63). Catalysed by polyphosphate glucokinase: IE160_05630.
Step 2: alpha-D-Glucose 6-phosphate <=> D-Fructose 6-phosphate (R13199, EC 5.3.1.9). Catalysed by glucose-6-phosphate isomerase: IE160_06350.
Step 3: D-Fructose 6-phosphate => D-Fructose 1,6-bisphosphate. ATP + D-Fructose 6-phosphate <=> ADP + D-Fructose 1,6-bisphosphate (R00756, EC 2.7.1.11). Catalysed by 6-phosphofructokinase 2: IE160_00530; ATP-dependent phosphofructokinase / diphosphate-dependent phosphofructokinase: IE160_00350.
Step 4: D-Fructose 1,6-bisphosphate <=> Glycerone phosphate + D-Glyceraldehyde 3-phosphate (R01068, EC 4.1.2.13). Catalysed by fructose-bisphosphate aldolase, class II: fbaA (IE160_02935).
Step 5: Glycerone phosphate <=> D-Glyceraldehyde 3-phosphate. D-Glyceraldehyde 3-phosphate <=> Glycerone phosphate (R01015, EC 5.3.1.1). Catalysed by triosephosphate isomerase (TIM): IE160_06320.
Step 6: D-Glyceraldehyde 3-phosphate <=> 3-Phospho-D-glyceroyl phosphate. D-Glyceraldehyde 3-phosphate + Orthophosphate + NAD+ <=> 3-Phospho-D-glyceroyl phosphate + NADH + H+ (R01061, EC 1.2.1.12). Catalysed by glyceraldehyde 3-phosphate dehydrogenase (phosphorylating): gap (IE160_06310).
Step 7: 3-Phospho-D-glyceroyl phosphate <=> 3-Phospho-D-glycerate. ATP + 3-Phospho-D-glycerate <=> ADP + 3-Phospho-D-glyceroyl phosphate (R01512, EC 2.7.2.3). Catalysed by phosphoglycerate kinase: IE160_06315.
Step 8: 3-Phospho-D-glycerate <=> 2-Phospho-D-glycerate. 2-Phospho-D-glycerate <=> 3-Phospho-D-glycerate (R01518, EC 5.4.2.11). Catalysed by 2,3-bisphosphoglycerate-dependent phosphoglycerate mutase: IE160_10505.
Step 9: 2-Phospho-D-glycerate <=> Phosphoenolpyruvate. 2-Phospho-D-glycerate <=> Phosphoenolpyruvate + H2O (R00658, EC 4.2.1.11). Catalysed by enolase 1/2/3: eno (IE160_02765).
Step 10: Phosphoenolpyruvate => Pyruvate. ATP + Pyruvate <=> ADP + Phosphoenolpyruvate (R00200, EC 2.7.1.40). Catalysed by pyruvate kinase: pyk (IE160_06230).

## Reaction sequence 2
Step 1: Oxaloacetate => Phosphoenolpyruvate. GTP + Oxaloacetate <=> GDP + Phosphoenolpyruvate + CO2 (R00431, EC 4.1.1.32). Catalysed by phosphoenolpyruvate carboxykinase (GTP): IE160_04400. Alternatively: ITP + Oxaloacetate <=> IDP + Phosphoenolpyruvate + CO2 (R00726, EC 4.1.1.32). Catalysed by phosphoenolpyruvate carboxykinase (GTP): IE160_04400.
Step 2: Phosphoenolpyruvate <=> 2-Phospho-D-glycerate. Reaction R00658 (eno), as in step 9 of reaction sequence 1.
Step 3: 2-Phospho-D-glycerate <=> 3-Phospho-D-glycerate. Reaction R01518 (IE160_10505), as in step 8 of reaction sequence 1.
Step 4: 3-Phospho-D-glycerate <=> 3-Phospho-D-glyceroyl phosphate. Reaction R01512 (IE160_06315), as in step 7 of reaction sequence 1.
Step 5: 3-Phospho-D-glyceroyl phosphate <=> D-Glyceraldehyde 3-phosphate. Reaction R01061 (gap), as in step 6 of reaction sequence 1.
Step 6: D-Glyceraldehyde 3-phosphate <=> Glycerone phosphate. Reaction R01015 (IE160_06320), as in step 5 of reaction sequence 1.
Step 7: Glycerone phosphate + D-Glyceraldehyde 3-phosphate <=> D-Fructose 1,6-bisphosphate. Reaction R01068 (fbaA), as in step 4 of reaction sequence 1.
Step 8: D-Fructose 1,6-bisphosphate => D-Fructose 6-phosphate. D-Fructose 1,6-bisphosphate + H2O <=> D-Fructose 6-phosphate + Orthophosphate (R00762, EC 3.1.3.11). Catalysed by fructose-1,6-bisphosphatase II: glpX (IE160_02940).

## Reaction sequence 3
Step 1: Pyruvate + Thiamin diphosphate => 2-(alpha-Hydroxyethyl)thiamine diphosphate. Pyruvate + Thiamin diphosphate <=> 2-(alpha-Hydroxyethyl)thiamine diphosphate + CO2 (R00014, EC 1.2.4.1). Catalysed by pyruvate dehydrogenase E1 component: aceE (IE160_05580).
Step 2: 2-(alpha-Hydroxyethyl)thiamine diphosphate + Enzyme N6-(lipoyl)lysine <=> [Dihydrolipoyllysine-residue acetyltransferase] S-acetyldihydrolipoyllysine + Thiamin diphosphate (R03270, EC 1.2.4.1). Catalysed by pyruvate dehydrogenase E1 component: aceE.
Step 3: [Dihydrolipoyllysine-residue acetyltransferase] S-acetyldihydrolipoyllysine <=> Acetyl-CoA + Enzyme N6-(dihydrolipoyl)lysine. Acetyl-CoA + Enzyme N6-(dihydrolipoyl)lysine <=> CoA + [Dihydrolipoyllysine-residue acetyltransferase] S-acetyldihydrolipoyllysine (R02569, EC 2.3.1.12). Catalysed by pyruvate dehydrogenase E2 component (dihydrolipoyllysine-residue acetyltransferase): sucB (IE160_05710), IE160_10415.
* Alternative to steps 1-3: Pyruvate => Acetyl-CoA. Pyruvate + CoA + NAD+ <=> Acetyl-CoA + CO2 + NADH + H+ (R00209, EC 1.2.1.104). Catalysed by pyruvate dehydrogenase E1 component: aceE; dihydrolipoyl dehydrogenase: lpdA (IE160_05715); pyruvate dehydrogenase E2 component (dihydrolipoyllysine-residue acetyltransferase): sucB, IE160_10415.
Step 4: Enzyme N6-(dihydrolipoyl)lysine <=> Enzyme N6-(lipoyl)lysine. Enzyme N6-(dihydrolipoyl)lysine + NAD+ <=> Enzyme N6-(lipoyl)lysine + NADH + H+ (R07618, EC 1.8.1.4). Catalysed by dihydrolipoyl dehydrogenase: lpdA.

## Further reactions
* alpha-D-Glucose <=> beta-D-Glucose (R01602, EC 5.1.3.3). Catalysed by aldose 1-epimerase: IE160_10685.
* beta-D-Glucose => beta-D-Glucose 6-phosphate. ATP + beta-D-Glucose <=> ADP + beta-D-Glucose 6-phosphate (R01600, EC 2.7.1.2). Catalysed by glucokinase: IE160_05225; glucokinase: IE160_06940.
* beta-D-Glucose => beta-D-Glucose 6-phosphate. Polyphosphate + beta-D-Glucose <=> Polyphosphate + beta-D-Glucose 6-phosphate (R02187, EC 2.7.1.63). Catalysed by polyphosphate glucokinase: IE160_05630.
* alpha-D-Glucose 6-phosphate <=> beta-D-Glucose 6-phosphate (R02739, EC 5.3.1.9). Catalysed by glucose-6-phosphate isomerase: IE160_06350.
* alpha-D-Glucose 6-phosphate <=> beta-D-Fructose 6-phosphate (R02740, EC 5.3.1.9). Catalysed by glucose-6-phosphate isomerase: IE160_06350.
* D-Fructose 6-phosphate <=> D-Fructose 1,6-bisphosphate. Diphosphate + D-Fructose 6-phosphate <=> Orthophosphate + D-Fructose 1,6-bisphosphate (R00764, EC 2.7.1.90). Catalysed by ATP-dependent phosphofructokinase / diphosphate-dependent phosphofructokinase: IE160_00350.
* Acetate => Acetyl-CoA. ATP + Acetate + CoA <=> AMP + Diphosphate + Acetyl-CoA (R00235, EC 6.2.1.1). Catalysed by acetyl-CoA synthetase: acs (IE160_01615).
* Acetaldehyde <=> Acetate. Acetaldehyde + NAD+ + H2O <=> Acetate + NADH + H+ (R00710, EC 1.2.1.3). Catalysed by aldehyde dehydrogenase (NAD+): IE160_05240.
* (S)-Lactate <=> Pyruvate. (S)-Lactate + NAD+ <=> Pyruvate + NADH + H+ (R00703, EC 1.1.1.27). Catalysed by L-lactate dehydrogenase: IE160_07020.
* D-Glucose 1-phosphate => alpha-D-Glucose. D-Glucose 1-phosphate + H2O <=> alpha-D-Glucose + Orthophosphate (R00947, EC 3.1.3.10). Catalysed by glucose-1-phosphatase: IE160_04495.
* D-Glucose 1-phosphate <=> alpha-D-Glucose 6-phosphate (R00959, EC 5.4.2.2). Catalysed by phosphoglucomutase: IE160_00650.
* Salicin 6-phosphate => beta-D-Glucose 6-phosphate. Salicin 6-phosphate + H2O <=> Salicyl alcohol + beta-D-Glucose 6-phosphate (R05134, EC 3.2.1.86). Catalysed by 6-phospho-beta-glucosidase: IE160_01950.
* Arbutin 6-phosphate => beta-D-Glucose 6-phosphate. Arbutin 6-phosphate + H2O <=> Hydroquinone + beta-D-Glucose 6-phosphate (R05133, EC 3.2.1.86). Catalysed by 6-phospho-beta-glucosidase: IE160_01950.

The pathway described above: Glycolysis / Gluconeogenesis - Chryseoglobus sp. 28M-23
KEGG pathway chre00010
Class: Metabolism > Carbohydrate metabolism

Glycolysis is the process of converting glucose into pyruvate and generating small amounts of ATP (energy) and NADH (reducing power). It is a central pathway that produces important precursor metabolites: six-carbon compounds of glucose-6P and fructose-6P and three-carbon compounds of glycerone-P, glyceraldehyde-3P, glycerate-3P, phosphoenolpyruvate, and pyruvate. Acetyl-CoA, another important precursor metabolite, is produced by oxidative decarboxylation of pyruvate. When the enzyme genes of this pathway are examined in completely sequenced genomes, the reaction steps of three-carbon compounds from glycerone-P to pyruvate form a conserved core module, which is found in almost all organisms and which sometimes contains operon structures in bacterial genomes. Gluconeogenesis is a synthesis pathway of glucose from noncarbohydrate precursors. It is essentially a reversal of glycolysis with minor variations of alternative paths.

## Modules complete in this genome
* Glycolysis, core module involving three-carbon compounds (M00002)
* Gluconeogenesis, oxaloacetate => fructose-6P (M00003)
* Glycolysis (Embden-Meyerhof pathway), glucose => pyruvate (M00001)
* Pyruvate oxidation, pyruvate => acetyl-CoA (M00307)
